# Protein translocation > endoplasmic reticulum > Sec post-translocation system > accessory component *(Sec62)

Organism: Solanum tuberosum
Source: MapMan bin assignment (Mercator4 v7, UniTato)

Genes assigned to this bin (3):
- Soltu.DM.11G019900
- Soltu.DM.01G004640
- Soltu.DM.01G004630

Identifier: 23.3.2.3
Parent bin: Protein translocation > endoplasmic reticulum > Sec post-translocation system
